Protein lipoylation via exogenous pathway in Penicillium arizonense

Class: Protein modification. Proteins placed by automatic annotation (unreviewed entries).

Other members. Genes: PENARI_c001G04633 (A0A1F5LWV0)
